AGORA2 Lactobacillus ruminis ERR2221355: Valine, leucine, and isoleucine metabolism
Organism: Lactobacillus ruminis ERR2221355
5 reactions and 1 gene.
Reactions are grouped by the subsystem they have in other AGORA2 strains.

- 2-Oxoglutarate + L-isoleucine ⇌ 3-methyl-2-oxopentanoate + L-glutamate in the cytoplasm. Isoleucine Transaminase (EC 2.6.1.42), encoded by ERR2221355.contigs.RAST.CDS.145.
- 3-methyl-2-oxopentanoate + CoA + NAD+ → 2-methylbutanoyl-CoA(4-) + CO2 + NADH in the cytoplasm. 2-oxoisovalerate dehydrogenase (acylating; 3-methyl-2-oxopentanoate) (EC 1.2.1.25), no gene assigned.
- 2-Oxoglutarate + L-leucine ⇌ 4-methyl-2-oxopentanoate + L-glutamate in the cytoplasm. Leucine Transaminase (EC 2.6.1.42, 2.6.1.6, 2.6.1.67), encoded by ERR2221355.contigs.RAST.CDS.145.
- 4-methyl-2-oxopentanoate + CoA + NAD+ ⇌ CO2 + Isovaleryl-CoA + NADH in the cytoplasm. 2-oxoisovalerate dehydrogenase (acylating; 4-methyl-2-oxopentaoate) (EC 1.2.1.25), no gene assigned.
- 2-Oxoglutarate + L-valine ⇌ 3-methyl-2-oxobutanoate + L-glutamate in the cytoplasm. Valine Transaminase (EC 2.6.1.42, 2.6.1.6), encoded by ERR2221355.contigs.RAST.CDS.145.